A KEGG organism pathway
Organism: Microbacterium jiangjiandongii (Prokaryotes > Bacteria > Actinomycetota > Microbacterium)
Genes are placed on KEGG's reference pathway by orthology. The organism may not use every step.
Only part of this genome's gene assignments is listed here.

Reactions:
- (R)-2-Methylmalate <=> 2-Methylmaleate. (R)-2-Methylmalate <=> 2-Methylmaleate + H2O (R03896, EC 4.2.1.35). Catalysed by 3-isopropylmalate/(R)-2-methylmalate dehydratase large subunit: leuC (QNO14_07965); 3-isopropylmalate/(R)-2-methylmalate dehydratase small subunit: leuD (QNO14_07960).
- 2-Methylmaleate <=> D-erythro-3-Methylmalate. 2-Methylmaleate + H2O <=> D-erythro-3-Methylmalate (R03898, EC 4.2.1.35). Catalysed by 3-isopropylmalate/(R)-2-methylmalate dehydratase large subunit: leuC; 3-isopropylmalate/(R)-2-methylmalate dehydratase small subunit: leuD.
- Pyruvate => (S)-2-Acetolactate. (S)-2-Acetolactate + CO2 <=> 2 Pyruvate (R00226, EC 2.2.1.6). Catalysed by acetolactate synthase I/III small subunit: ilvN (QNO14_08115).
- Itaconate <=> Itaconyl-CoA. ATP + Itaconate + CoA <=> ADP + Orthophosphate + Itaconyl-CoA (R02404, EC 6.2.1.5). Catalysed by succinyl-CoA synthetase alpha subunit: sucD (QNO14_02720); succinyl-CoA synthetase beta subunit: sucC (QNO14_02715).

Name of this pathway: C5-Branched dibasic acid metabolism - Microbacterium jiangjiandongii
KEGG pathway mji00660
Class: Metabolism > Carbohydrate metabolism
